# RNA processing > pre-mRNA splicing > spliceosome-associated non-snRNP MOS4-associated complex (MAC) > core components > component MAC3

Organism: Carica papaya
Source: MapMan bin assignment (PLAZA 5.0)

Genes assigned to this bin (1):
- Cpa.g.sc44.4

Identifier: 16.2.5.1.4
Parent bin: RNA processing > pre-mRNA splicing > spliceosome-associated non-snRNP MOS4-associated complex (MAC) > core components
